(S)-3-hydroxy-3-methylglutaryl-CoA degradation in Comamonas flocculans

Class: Metabolic intermediate metabolism. Proteins placed by automatic annotation (unreviewed entries).

Sub-pathway: acetoacetate from (S)-3-hydroxy-3-methylglutaryl-CoA
Step 1 of 1: hydroxymethylglutaryl-CoA lyase (EC 4.1.3.4). Genes: FOZ74_04765 (A0A5B8RS79)
  (3S)-3-hydroxy-3-methylglutaryl-CoA = acetoacetate + acetyl-CoA [RHEA:24404]
